EMBL GEMs Siphonobacter aquaeclarae DSM 21668: Membrane Lipid Metabolism
Organism: Siphonobacter aquaeclarae DSM 21668
44 reactions and 25 genes.
The model file names no subsystems; reactions are grouped by the subsystem or pathway that their identifiers have in BiGG, VMH, KEGG or MetaCyc, so a group may be only a fragment of its pathway.

1. Acetyl-CoA C-acyltransferase (decanoyl-CoA) (r) (ACACT5r), EC 2.3.1.9
   3-Oxododecanoyl-CoA + CoA → Acetyl-CoA + Decanoyl-CoA (n-C10:0CoA)  (cytosol)
   Genes: WP_093198450.1 or WP_093207910.1

2. Acetyl-CoA C-acetyltransferase (ACACT1r), EC 2.3.1.9
   2 Acetyl-CoA ⇌ Acetoacetyl-CoA + CoA  (cytosol)
   Genes: WP_093198450.1 or WP_093207910.1

3. 3-ketoacyl-CoA thiolase (KAT1), EC 2.3.1.9
   Acetoacetyl-CoA + CoA → 2 Acetyl-CoA  (cytosol)
   Genes: WP_093198450.1

4. Acetyl-CoA C-acyltransferase (butanoyl-CoA) (r) (ACACT2r), EC 2.3.1.9
   Acetyl-CoA + Butanoyl-CoA ⇌ 3-Oxohexanoyl-CoA + CoA  (cytosol)
   Genes: WP_093198450.1 or WP_093201863.1 or WP_093207910.1

5. 3-hydroxyacyl-CoA dehydrogenase (3-oxohexanoyl-CoA) (HACD2), EC 1.1.1.35
   3-Oxohexanoyl-CoA + H+ + NADH ⇌ (S)-3-Hydroxyhexanoyl-CoA + NAD+  (cytosol)
   Genes: WP_093199457.1

6. 3-hydroxyacyl-CoA dehydratase (3-hydroxyhexanoyl-CoA) (ECOAH2), EC 4.2.1.74
   (S)-3-Hydroxyhexanoyl-CoA ⇌ H2O + Trans-Hex-2-enoyl-CoA  (cytosol)
   Genes: WP_093197894.1 or WP_093203092.1

7. Acyl-CoA dehydrogenase (hexanoyl-CoA) (ACOAD2f), EC 1.3.99.3
   FAD + Hexanoyl-CoA (n-C6:0CoA) ⇌ FADH2 + Trans-Hex-2-enoyl-CoA  (cytosol)
   Genes: WP_093200321.1

8. Acetyl-CoA C-acyltransferase (hexanoyl-CoA) (r) (ACACT3r), EC 2.3.1.9
   Acetyl-CoA + Hexanoyl-CoA (n-C6:0CoA) ⇌ 3-Oxooctanoyl-CoA + CoA  (cytosol)
   Genes: WP_093198450.1 or WP_093201863.1 or WP_093207910.1

9. 3-hydroxyacyl-CoA dehydrogenase (3-oxooctanoyl-CoA) (HACD3), EC 1.1.1.35
   3-Oxooctanoyl-CoA + H+ + NADH ⇌ (S)-3-Hydroxyoctanoyl-CoA + NAD+  (cytosol)
   Genes: WP_093199457.1

10. 3-hydroxyacyl-CoA dehydratase (3-hydroxyoctanoyl-CoA) (ECOAH3), EC 4.2.1.74
   (S)-3-Hydroxyoctanoyl-CoA ⇌ H2O + Trans-Oct-2-enoyl-CoA  (cytosol)
   Genes: WP_093197894.1 or WP_093203092.1

11. Acyl-CoA dehydrogenase (octanoyl-CoA) (ACOAD3f), EC 1.3.99.3
   FAD + Octanoyl-CoA (n-C8:0CoA) ⇌ FADH2 + Trans-Oct-2-enoyl-CoA  (cytosol)
   Genes: WP_093200321.1

12. Acetyl-CoA C-acyltransferase (octanoyl-CoA) (r) (ACACT4r), EC 2.3.1.9
   Acetyl-CoA + Octanoyl-CoA (n-C8:0CoA) ⇌ 3-Oxodecanoyl-CoA + CoA  (cytosol)
   Genes: WP_093198450.1 or WP_093201863.1 or WP_093207910.1

13. 3-hydroxyacyl-CoA dehydrogenase (3-oxodecanoyl-CoA) (HACD4), EC 1.1.1.35
   3-Oxodecanoyl-CoA + H+ + NADH ⇌ (S)-3-Hydroxydecanoyl-CoA + NAD+  (cytosol)
   Genes: WP_093199457.1

14. 3-hydroxyacyl-CoA dehydratase (3-hydroxydecanoyl-CoA) (ECOAH4), EC 4.2.1.74
   (S)-3-Hydroxydecanoyl-CoA ⇌ Trans-Dec-2-enoyl-CoA + H2O  (cytosol)
   Genes: WP_093197894.1 or WP_093203092.1

15. Acyl-CoA dehydrogenase (decanoyl-CoA) (ACOAD4f), EC 1.3.99.3
   Decanoyl-CoA (n-C10:0CoA) + FAD ⇌ Trans-Dec-2-enoyl-CoA + FADH2  (cytosol)
   Genes: WP_093200321.1

16. Acetyl-CoA C-acyltransferase (dodecanoyl-CoA) (r) (ACACT6r), EC 2.3.1.9
   Acetyl-CoA + Dodecanoyl-CoA (n-C12:0CoA) ⇌ 3-Oxotetradecanoyl-CoA + CoA  (cytosol)
   Genes: WP_093198450.1 or WP_093207910.1

17. 3-hydroxyacyl-CoA dehydrogenase (3-oxotetradecanoyl-CoA) (HACD6), EC 1.1.1.35
   3-Oxotetradecanoyl-CoA + H+ + NADH ⇌ (S)-3-Hydroxytetradecanoyl-CoA + NAD+  (cytosol)
   Genes: WP_093199457.1

18. 3-hydroxyacyl-CoA dehydratase (3-hydroxytetradecanoyl-CoA) (ECOAH6), EC 4.2.1.74
   (S)-3-Hydroxytetradecanoyl-CoA ⇌ H2O + Trans-Tetradec-2-enoyl-CoA  (cytosol)
   Genes: WP_093197894.1 or WP_093203092.1

19. Acyl-CoA dehydrogenase (tetradecanoyl-CoA) (ACOAD6f), EC 1.3.99.3
   FAD + Tetradecanoyl-CoA (n-C14:0CoA) ⇌ FADH2 + Trans-Tetradec-2-enoyl-CoA  (cytosol)
   Genes: WP_093200321.1

20. 3-cis-2-trans-enoyl-CoA isomerase (CTECOAI6), EC 5.3.3.8
   Tetradecenoyl-CoA (n-C14:1CoA) ⇌ Trans-Tetradec-2-enoyl-CoA  (cytosol)
   Genes: WP_093197894.1 or WP_093203092.1

21. Acetyl-CoA C-acyltransferase (tetradecanoyl-CoA) (r) (ACACT7r), EC 2.3.1.9
   Acetyl-CoA + Tetradecanoyl-CoA (n-C14:0CoA) ⇌ 3-Oxohexadecanoyl-CoA + CoA  (cytosol)
   Genes: WP_093198450.1 or WP_093201863.1 or WP_093207910.1

22. 3-hydroxyacyl-CoA dehydrogenase (3-oxohexadecanoyl-CoA) (HACD7), EC 1.1.1.35
   3-Oxohexadecanoyl-CoA + H+ + NADH ⇌ (S)-3-Hydroxyhexadecanoyl-CoA + NAD+  (cytosol)
   Genes: WP_093199457.1

23. 3-hydroxyacyl-CoA dehydratase (3-hydroxyhexadecanoyl-CoA) (ECOAH7), EC 4.2.1.74
   (S)-3-Hydroxyhexadecanoyl-CoA ⇌ H2O + Trans-Hexadec-2-enoyl-CoA  (cytosol)
   Genes: WP_093197894.1 or WP_093203092.1

24. Acyl-CoA dehydrogenase (hexadecanoyl-CoA) (ACOAD7f), EC 1.3.99.3
   FAD + Palmitoyl-CoA (n-C16:0CoA) ⇌ FADH2 + Trans-Hexadec-2-enoyl-CoA  (cytosol)
   Genes: WP_093200321.1

25. 3-cis-2-trans-enoyl-CoA isomerase (CTECOAI7), EC 5.3.3.8
   Hexadecenoyl-CoA (n-C16:1CoA) ⇌ Trans-Hexadec-2-enoyl-CoA  (cytosol)
   Genes: WP_093197894.1 or WP_093203092.1

26. Acetyl-CoA acyltransferase (hexadecanoyl-CoA), (r) (ACACT8r)
   3-Oxooctadecanoyl-CoA + CoA ⇌ Acetyl-CoA + Palmitoyl-CoA (n-C16:0CoA)  (cytosol)
   Genes: WP_093198450.1 or WP_093207910.1

27. Acetyl-CoA carboxylase (ACCOAC), EC 6.4.1.2
   Acetyl-CoA + ATP + Bicarbonate → ADP + H+ + Malonyl-CoA + Phosphate  (cytosol)
   Genes: (WP_093199020.1 and WP_093204918.1) or (WP_093202552.1 and WP_093205277.1 and WP_093207979.1 and WP_093208129.1) or (WP_093205277.1 and WP_093207979.1 and WP_093208129.1 and WP_093208131.1)

28. Malonyl-CoA-ACP transacylase (MCOATA), EC 2.3.1.86
   Acyl carrier protein + Malonyl-CoA ⇌ CoA + Malonyl-[acyl-carrier protein]  (cytosol)
   Genes: WP_093207871.1

29. Beta-ketoacyl-ACP synthase (KAS14), EC 2.3.1.86
   Acetyl-ACP + H+ + Malonyl-[acyl-carrier protein] → Acyl carrier protein + Acetoacetyl-ACP + CO2  (cytosol)
   Genes: WP_093198075.1 or WP_093202105.1 or WP_093208126.1 or WP_093208540.1 or (WP_093202105.1 and WP_093208126.1)

30. Acetyl-CoA ACP transacylase (ACOATA), EC 2.3.1.86
   Acyl carrier protein + Acetyl-CoA ⇌ Acetyl-ACP + CoA  (cytosol)
   Genes: WP_093202105.1 or WP_093204863.1 or WP_093208126.1 or WP_093208540.1 or (WP_093202107.1 and WP_093204863.1) or (WP_093205897.1 and WP_093208540.1)

31. Beta-ketoacyl-ACP synthase (2) (KAS15), EC 2.3.1.180
   Acetyl-CoA + H+ + Malonyl-[acyl-carrier protein] → Acetoacetyl-ACP + CO2 + CoA  (cytosol)
   Genes: WP_093202105.1 or WP_093204863.1 or WP_093208126.1 or WP_093208540.1 or (WP_093202105.1 and WP_093208126.1)

32. 3-hydroxy-myristoyl-ACP synthesis (KAS16)
   Dodecanoyl-ACP (n-C12:0ACP) + 2 H+ + Malonyl-[acyl-carrier protein] + NADPH → (R)-3-Hydroxytetradecanoyl-[acyl-carrier protein] + Acyl carrier protein + CO2 + NADP+  (cytosol)
   Genes: (WP_093198634.1 and WP_093202105.1) or (WP_093198634.1 and WP_093202105.1 and WP_093208126.1) or (WP_093202105.1 and WP_093208126.1 and WP_093208235.1)

33. Malonyl-ACP decarboxylase (MACPD), EC 4.1.1.87
   H+ + Malonyl-[acyl-carrier protein] → Acetyl-ACP + CO2  (cytosol)
   Genes: WP_093202105.1 or WP_093208126.1 or WP_093208540.1

34. Acyl-CoA dehydrogenase (butanoyl-CoA) (ACOAD1f), EC 1.3.99.3
   Butanoyl-CoA + FAD ⇌ Crotonoyl-CoA + FADH2  (cytosol)
   Genes: WP_093200321.1

35. 3-hydroxyacyl-CoA dehydratase (3-hydroxybutanoyl-CoA) (ECOAH1), EC 4.2.1.55
   (S)-3-Hydroxybutanoyl-CoA ⇌ Crotonoyl-CoA + H2O  (cytosol)
   Genes: WP_093197894.1 or WP_093203092.1

36. Acyl-CoA dehydrogenase (dodecanoyl-CoA) (ACOAD5f), EC 1.3.99.3
   Dodecanoyl-CoA (n-C12:0CoA) + FAD → Trans-Dodec-2-enoyl-CoA + FADH2  (cytosol)
   Genes: WP_093200321.1

37. 3-hydroxyacyl-CoA dehydratase (3-hydroxydodecanoyl-CoA) (ECOAH5), EC 4.2.1.74
   (S)-3-Hydroxydodecanoyl-CoA ⇌ Trans-Dodec-2-enoyl-CoA + H2O  (cytosol)
   Genes: WP_093197894.1 or WP_093203092.1

38. Acyl-CoA dehydrogenase (octadecanoyl-CoA) (ACOAD8f)
   FAD + Stearoyl-CoA (n-C18:0CoA) ⇌ FADH2 + Trans-Octadec-2-enoyl-CoA  (cytosol)
   Genes: WP_093200321.1

39. 3-cis-2-trans-enoyl-CoA isomerase (CTECOAI8), EC 5.3.3.8
   Octadecenoyl-CoA (n-C18:1CoA) ⇌ Trans-Octadec-2-enoyl-CoA  (cytosol)
   Genes: WP_093197894.1 or WP_093203092.1

40. 3-hydroxyacyl-CoA dehydratase (3-hydroxyoctadecanoyl-CoA) (ECOAH8), EC 4.2.1.134
   (S)-3-Hydroxyoctadecanoyl-CoA ⇌ H2O + Trans-Octadec-2-enoyl-CoA  (cytosol)
   Genes: WP_093197894.1 or WP_093203092.1

41. 3-hydroxyacyl-CoA dehydrogenase (3-oxododecanoyl-CoA) (HACD5), EC 1.1.1.35
   3-Oxododecanoyl-CoA + H+ + NADH ⇌ (S)-3-Hydroxydodecanoyl-CoA + NAD+  (cytosol)
   Genes: WP_093199457.1

42. 3-hydroxyacyl-CoA dehydrogenase (3-oxooctadecanoyl-CoA) (HACD8i), EC 1.1.1.35
   (S)-3-Hydroxyoctadecanoyl-CoA + NAD+ → 3-Oxooctadecanoyl-CoA + H+ + NADH  (cytosol)

43. CDP-Diacylglycerol pyrophostatase (Ecoli) (CDAPPA_EC)
   H2O + 0.02 CDPdiacylglycerol (E coli) → CMP + 2 H+ + 0.02 Phosphatidate (E.coli)  (cytosol)

44. CDP-Diacylglycerol synthetase (Ecoli) (DASYN_EC)
   CTP + H+ + 0.02 Phosphatidate (E.coli) ⇌ Diphosphate + 0.02 CDPdiacylglycerol (E coli)  (cytosol)
   Genes: WP_093205342.1